Phenylalanine, tyrosine and tryptophan biosynthesis in unclassified Lachnospiraceae (metagenomic species pangenome msp_0448)
Subsystem of Gut microbiome atlas model msp_0448, a genome-scale metabolic model of unclassified Lachnospiraceae (metagenomic species pangenome msp_0448). It holds 17 reactions.
The model file names no subsystems; reactions are grouped by the subsystem or pathway that their identifiers have in BiGG, VMH, KEGG or MetaCyc, so a group may be only a fragment of its pathway.

- L-Serine + indol → H2O + L-Tryptophan in the cytosol. L-Serine hydro-lyase (adding indoleglycerol-phosphate) (EC 4.2.1.20), no gene assigned.
- H+ + Pretyrosine → H2O + CO2 + L-Phenylalanine in the cytosol. L-Arogenate hydro-lyase (decarboxylating) (EC 4.2.1.51, 4.2.1.91), no gene assigned.
- H2O + Phosphoenolpyruvate + D-Erythrose4-phosphate → Phosphate + H+ + DAHP in the cytosol. Phosphoenolpyruvate:D-erythrose-4-phosphate (EC 2.5.1.54, 4.1.2.15), no gene assigned.
- DAHP → Phosphate + H+ + 5-Dehydroquinate in the cytosol. 2-Dehydro-3-deoxy-D-arabino-heptonate 7-phosphate phosphate-lyase (EC 4.2.3.4, 4.6.1.3), no gene assigned.
- 5-Dehydroquinate → H2O + 3-Dehydroshikimate in the cytosol. 3-Dehydroquinate hydro-lyase (EC 4.2.1.10), no gene assigned.
- 3-Dehydroshikimate → H2O + Protocatechuate in the cytosol. 3-Dehydroshikimate hydro-lyase (EC 4.2.1.-), no gene assigned.
- NADP + Shikimate ⇌ NADPH + H+ + 3-Dehydroshikimate in the cytosol. Shikimate:NADP+ 5-oxidoreductase (EC 1.1.1.25, 1.1.1.282), no gene assigned.
- Glyceraldehyde3-phosphate + indol → Indoleglycerol phosphate in the cytosol. (1S,2R)-1-C-(indol-3-yl)glycerol 3-phosphate (EC 4.1.2.8, 4.2.1.20), no gene assigned.
- ATP + Shikimate → ADP + 3-phosphoshikimate in the cytosol. ATP:shikimate 3-phosphotransferase (EC 2.7.1.71), no gene assigned.
- Phosphoenolpyruvate + 3-phosphoshikimate ⇌ Phosphate + H+ + 5-O--1-Carboxyvinyl-3-phosphoshikimate in the cytosol. Phosphoenolpyruvate:3-phosphoshikimate (EC 2.5.1.19), no gene assigned.
- 5-O--1-Carboxyvinyl-3-phosphoshikimate → Phosphate + H+ + Chorismate in the cytosol. 5-O-(1-Carboxyvinyl)-3-phosphoshikimate phosphate-lyase (EC 4.2.3.5), no gene assigned.
- NH3 + Chorismate → H2O + Pyruvate + H+ + Anthranilate in the cytosol. Chorismate pyruvate-lyase (amino-accepting) (EC 4.1.3.27), no gene assigned.
- Anthranilate + PRPP → PPi + N-5-phosphoribosyl-anthranilate in the cytosol. N-(5-Phospho-D-ribosyl)anthranilate:pyrophosphate (EC 2.4.2.18), no gene assigned.
- N-5-phosphoribosyl-anthranilate ⇌ 1-(2-carboxyphenylamino)-1-deoxyribulose 5-phosphate in the cytosol. N-(5-Phospho-beta-D-ribosyl)anthranilate ketol-isomerase (EC 5.3.1.24), no gene assigned.
- L-Glutamine + Chorismate → Pyruvate + L-Glutamate + H+ + Anthranilate in the cytosol. Chorismate pyruvate-lyase (amino-accepting) (EC 4.1.3.27), no gene assigned.
- Chorismate → Prephenate in the cytosol. Chorismate pyruvatemutase (EC 5.4.99.5), no gene assigned.
- H+ + Prephenate → H2O + CO2 + Phenylpyruvate in the cytosol. Prephenate hydro-lyase (decarboxylating) (EC 4.2.1.51, 4.2.1.91), no gene assigned.